Secondary bile acid biosynthesis - Enterococcus thailandicus
KEGG pathway eth00121
Organism: Enterococcus thailandicus (Prokaryotes > Bacteria > Bacilli > Enterococcus)
Genes are placed on KEGG's reference pathway by orthology. The organism may not use every step.
Class: Metabolism > Lipid metabolism

## Genes
- CK496_06880: linear amide C-N hydrolase [K01442; EC 3.5.1.24]
